Urate degradation in Aspergillus novofumigatus IBT 16806

Class: Purine metabolism. Proteins placed by automatic annotation (unreviewed entries).

Sub-pathway: (S)-allantoin from urate
Step 1 of 3: factor independent urate hydroxylase (EC 1.7.3.3). Genes: P174DRAFT_382564 (A0A2I1CMK8)
  urate + O2 + H2O = 5-hydroxyisourate + H2O2 [RHEA:21368]
